# Amino acid metabolism > shikimate group amino acid biosynthesis > tryptophan > indole-3-glycerol phosphate synthase

Organism: Chenopodium quinoa
Source: MapMan bin assignment (MapMan store resource 546)

Genes assigned to this bin (4):
aur62014541-ra, aur62039696-ra, aur62008962-ra, aur62009285-ra

Identifier: 4.5.3.4
Parent bin: Amino acid metabolism > shikimate group amino acid biosynthesis > tryptophan
